Pathway: Propanoate metabolism - Gavia stellata (red-throated loon)
KEGG pathway gste00640
Organism: Gavia stellata (red-throated loon) (Eukaryotes > Animals > Birds > other Neoaves)
The steps and any description are KEGG's general ones. This genome's genes are matched to them by orthology.
Only part of this genome's gene assignments is listed here.
Class: Metabolism > Carbohydrate metabolism

[Propanoyl-CoA metabolism, propanoyl-CoA => succinyl-CoA (module M00741, complete in this genome)]
1) Propanoyl-CoA => (S)-Methylmalonyl-CoA. ATP + Propanoyl-CoA + HCO3- <=> ADP + Orthophosphate + (S)-Methylmalonyl-CoA (R01859, EC 6.4.1.3). Catalysed by propionyl-CoA carboxylase alpha subunit: PCCA (104251255); propionyl-CoA carboxylase beta subunit: PCCB (104258496).
2) (S)-Methylmalonyl-CoA <=> (R)-Methylmalonyl-CoA. (R)-Methylmalonyl-CoA <=> (S)-Methylmalonyl-CoA (R02765, EC 5.1.99.1). Catalysed by methylmalonyl-CoA/ethylmalonyl-CoA epimerase: MCEE (104258300).
3) (R)-Methylmalonyl-CoA <=> Succinyl-CoA (R00833, EC 5.4.99.2). Catalysed by methylmalonyl-CoA mutase: MMUT (104255624).

[Malonate semialdehyde pathway, propanoyl-CoA => acetyl-CoA (module M00013, partly present)]
1) Propanoyl-CoA <=> Propenoyl-CoA. Electron-transferring flavoprotein + Propanoyl-CoA <=> Reduced electron-transferring flavoprotein + Propenoyl-CoA (R04432, EC 1.3.8.1). Catalysed by butyryl-CoA dehydrogenase: ACADS (104260978). Alternatively: Propanoyl-CoA + Oxygen <=> Propenoyl-CoA + Hydrogen peroxide (R12356, EC 1.3.3.6). Catalysed by acyl-CoA oxidase: ACOX3 (104253943), ACOX1 (104264359).
2) Propenoyl-CoA <=> 3-Hydroxypropionyl-CoA. 3-Hydroxypropionyl-CoA <=> Propenoyl-CoA + H2O (R03045, EC 4.2.1.17). Catalysed by enoyl-CoA hydratase / 3-hydroxyacyl-CoA dehydrogenase / 3,2-trans-enoyl-CoA isomerase: EHHADH (104256732); enoyl-CoA hydratase / long-chain 3-hydroxyacyl-CoA dehydrogenase: HADHA (104257198).
3) 3-Hydroxypropionyl-CoA => 3-Hydroxypropanoate. 3-Hydroxypropanoate + CoA <=> 3-Hydroxypropionyl-CoA + H2O (R03158, EC 3.1.2.4). Catalysed by 3-hydroxyisobutyryl-CoA hydrolase: HIBCH (104254880).
4) 3-Hydroxypropanoate <=> 3-Oxopropanoate. Reaction R01608.
5) 3-Oxopropanoate => Acetyl-CoA. 3-Oxopropanoate + CoA + NAD+ <=> Acetyl-CoA + CO2 + NADH + H+ (R00705, EC 1.2.1.18, 1.2.1.27). Catalysed by malonate-semialdehyde dehydrogenase (acetylating) / methylmalonate-semialdehyde dehydrogenase: ALDH6A1 (104258765). Alternatively: 3-Oxopropanoate + CoA + NADP+ <=> Acetyl-CoA + CO2 + NADPH + H+ (R00706, EC 1.2.1.18). Catalysed by malonate-semialdehyde dehydrogenase (acetylating) / methylmalonate-semialdehyde dehydrogenase: ALDH6A1.

[Further reactions]
- Propanoyl-CoA <=> Propionyladenylate. Propionyladenylate + CoA <=> AMP + Propanoyl-CoA (R00926, EC 6.2.1.1). Catalysed by acetyl-CoA synthetase: ACSS1 (104262024), 104263464, ACSS2 (104264404).
- Propionyladenylate <=> Propanoate. ATP + Propanoate <=> Diphosphate + Propionyladenylate (R01354, EC 6.2.1.1). Catalysed by acetyl-CoA synthetase: ACSS1, 104263464, ACSS2.
- Thiamin diphosphate + 2-Oxobutanoate => 2-(alpha-Hydroxypropyl)thiamine diphosphate. 2-Oxobutanoate + Thiamin diphosphate <=> 2-(alpha-Hydroxypropyl)thiamine diphosphate + CO2 (R10996, EC 1.2.4.4). Catalysed by 2-oxoisovalerate dehydrogenase E1 component subunit beta: BCKDHB (104255243).
- 2-(alpha-Hydroxypropyl)thiamine diphosphate + Enzyme N6-(lipoyl)lysine <=> Enzyme N6-(S-propyldihydrolipoyl)lysine + Thiamin diphosphate (R10997, EC 1.2.4.4). Catalysed by 2-oxoisovalerate dehydrogenase E1 component subunit beta: BCKDHB.
- Enzyme N6-(S-propyldihydrolipoyl)lysine => Enzyme N6-(dihydrolipoyl)lysine + Propanoyl-CoA. Propanoyl-CoA + Enzyme N6-(dihydrolipoyl)lysine <=> CoA + Enzyme N6-(S-propyldihydrolipoyl)lysine (R10998, EC 2.3.1.168). Catalysed by 2-oxoisovalerate dehydrogenase E2 component (dihydrolipoyl transacylase): DBT (104252147).
- Enzyme N6-(dihydrolipoyl)lysine => Enzyme N6-(lipoyl)lysine. Enzyme N6-(dihydrolipoyl)lysine + NAD+ <=> Enzyme N6-(lipoyl)lysine + NADH + H+ (R07618, EC 1.8.1.4). Catalysed by dihydrolipoyl dehydrogenase: DLD (104256010).
- beta-Alanine <=> 3-Oxopropanoate. beta-Alanine + 2-Oxoglutarate <=> 3-Oxopropanoate + L-Glutamate (R00908, EC 2.6.1.19). Catalysed by 4-aminobutyrate aminotransferase / (S)-3-amino-2-methylpropionate transaminase: ABAT (104256681).
- Acetyl-CoA => Malonyl-CoA. ATP + Acetyl-CoA + HCO3- <=> ADP + Orthophosphate + Malonyl-CoA (R00742, EC 6.4.1.2). Catalysed by acetyl-CoA carboxylase / biotin carboxylase 2: ACACB (104259302); acetyl-CoA carboxylase / biotin carboxylase 1: ACACA (104254663).
- Malonyl-CoA => Acetyl-CoA. Malonyl-CoA <=> Acetyl-CoA + CO2 (R00233, EC 4.1.1.9). Catalysed by malonyl-CoA decarboxylase: MLYCD (104253332).
- (S)-Methylmalonyl-CoA => Propanoyl-CoA. (S)-Methylmalonyl-CoA <=> Propanoyl-CoA + CO2 (R00923, EC 4.1.1.-). Catalysed by ethylmalonyl-CoA/methylmalonyl-CoA decarboxylase: ECHDC1 (104256882).
- (S)-Methylmalonate semialdehyde => Propanoyl-CoA. (S)-Methylmalonate semialdehyde + CoA + NAD+ <=> Propanoyl-CoA + CO2 + NADH + H+ (R00935, EC 1.2.1.27). Catalysed by malonate-semialdehyde dehydrogenase (acetylating) / methylmalonate-semialdehyde dehydrogenase: ALDH6A1.
- Succinate <=> Succinyl-CoA. GTP + Succinate + CoA <=> GDP + Orthophosphate + Succinyl-CoA (R00432, EC 6.2.1.4). Catalysed by succinyl-CoA synthetase alpha subunit: SUCLG1 (104251714); succinyl-CoA synthetase beta subunit: SUCLA2 (104253398), SUCLG2 (104265020).
- 2-Hydroxybutanoic acid <=> 2-Oxobutanoate. 2-Hydroxybutanoic acid + NAD+ <=> 2-Oxobutanoate + NADH + H+ (R01000, EC 1.1.1.27). Catalysed by L-lactate dehydrogenase: LDHA (104251798), LDHB (104252221).

[Modules complete in this genome]
- Propanoyl-CoA metabolism, propanoyl-CoA => succinyl-CoA (M00741)
